Flower development

Organism: Arachis duranensis
Source: Plant Reactome R-ADU-9609102; GO: flower development (GO:0009908)

Inferred computationally, by protein orthology, from the curated rice pathway; names of forms and residue numbers follow that pathway's proteins.

Part of: Reproductive structure development

Steps (the source gives no order; links and order are inferred where one step's product is used by another):

Reaction 1: Formation of FDML1:FDML2 heterodimer
Inputs: 2 Homologues of FDML1
Outputs: FDML1:FDML2 heterodimer
Compartment: cytosol
Where:
  Homologues of FDML1 = any of Aradu.RZ908, Aradu.0V9QN
  FDML1:FDML2 heterodimer = complex of 2 Homologues of FDML1
Followed by: step 2

Reaction 2: Translocation of FDML1:FDML2 heterodimer
Inputs: FDML1:FDML2 heterodimer
Outputs: FDML1:FDML2 heterodimer
Compartment: cytosol

Reaction 3: Formation of Hd3a:14-3-3protein heterotetramer
Inputs: 2 Aradu.G7CKS + 2 Homologues of Hd3a
Outputs: Hd3a:GF14C heterotetramer
Compartment: cytosol
Where:
  Homologues of Hd3a = any of Aradu.EHZ9Y, Aradu.A9H9T, Aradu.YY72S, Aradu.80YRY, Aradu.A4ISL, Aradu.1I7E9
  Hd3a:GF14C heterotetramer = complex of 2 Aradu.G7CKS, 2 Homologues of Hd3a
Followed by: step 4

Reaction 4: Translocation of Hd3a:14-3-3 protein heterotetramer
Inputs: Hd3a:GF14C heterotetramer
Outputs: Hd3a:GF14C heterotetramer
Compartment: cytosol

Reaction 5: Formation of MADS14:MADS15 heterodimer
Inputs: 2 Homologues of MADS15
Outputs: MADS14:MADS15 heterodimer
Compartment: nucleoplasm
Where:
  Homologues of MADS15 = any of Aradu.QT7J0, Aradu.EGK1M, Aradu.S5R9L, Aradu.15PR5, Aradu.KWJ2K, Aradu.PA0XC, Aradu.G8P6Y, Aradu.92XHB, Aradu.YU91J, Aradu.UJ9WA, Aradu.583N0, Aradu.IA8RP
  MADS14:MADS15 heterodimer = complex of 2 Homologues of MADS15

Reaction 6: Formation of MADS1:MADS58 heterodimer
Inputs: Aradu.C3MS1 + Homologues of MADS1
Outputs: MADS1:MADS3 heterodimer
Compartment: nucleoplasm
Where:
  Homologues of MADS1 = any of Aradu.EGK1M, Aradu.S5R9L, Aradu.KWJ2K, Aradu.G8P6Y, Aradu.92XHB, Aradu.YU91J, Aradu.UJ9WA
  MADS1:MADS3 heterodimer = complex of Homologues of MADS1, Aradu.C3MS1

Reaction 7: Formation of MADS1:MADS13 heterodimer
Inputs: Aradu.C3MS1 + Homologues of MADS1
Outputs: MADS1:MADS3 heterodimer
Compartment: nucleoplasm

Reaction 8: Formation of MADS1:MADS3 heterodimer
Inputs: Aradu.C3MS1 + Homologues of MADS1
Outputs: MADS1:MADS3 heterodimer
Compartment: nucleoplasm

Participating genes (22): Aradu.0V9QN, Aradu.15PR5, Aradu.1I7E9, Aradu.583N0, Aradu.80YRY, Aradu.92XHB, Aradu.A4ISL, Aradu.A9H9T, Aradu.C3MS1, Aradu.EGK1M, Aradu.EHZ9Y, Aradu.G7CKS, Aradu.G8P6Y, Aradu.IA8RP, Aradu.KWJ2K, Aradu.PA0XC, Aradu.QT7J0, Aradu.RZ908, Aradu.S5R9L, Aradu.UJ9WA, Aradu.YU91J, Aradu.YY72S